Molybdopterin biosynthesis in Pipra filicauda

Class: Cofactor biosynthesis. Proteins placed by automatic annotation (unreviewed entries).

Member: molybdopterin synthase (EC 2.8.1.12). Genes: LOC113985522 (A0A6J2GA30)
  2 [molybdopterin-synthase sulfur-carrier protein]-C-terminal-Gly-aminoethanethioate + cyclic pyranopterin phosphate + H2O = molybdopterin + 2 [molybdopterin-synthase sulfur-carrier protein]-C-terminal Gly-Gly + 2 H(+) [RHEA:26333]
Member: molybdopterin molybdotransferase (EC 2.10.1.1); molybdopterin adenylyltransferase (EC 2.7.7.75). Genes: GPHN (A0A7R5L2K9)
  adenylyl-molybdopterin + molybdate = Mo-molybdopterin + AMP + H(+) [RHEA:35047]
  molybdopterin + ATP + H(+) = adenylyl-molybdopterin + diphosphate [RHEA:31331]
Member: molybdopterin-synthase adenylyltransferase (EC 2.7.7.80); molybdopterin synthase sulfurtransferase (EC 2.8.1.11). Genes: MOCS3 (A0A6J2J610)
  [molybdopterin-synthase sulfur-carrier protein]-C-terminal Gly-Gly + ATP + H(+) = [molybdopterin-synthase sulfur-carrier protein]-C-terminal Gly-Gly-AMP + diphosphate [RHEA:43616]
  [molybdopterin-synthase sulfur-carrier protein]-C-terminal Gly-Gly-AMP + S-sulfanyl-L-cysteinyl-[cysteine desulfurase] + AH2 = [molybdopterin-synthase sulfur-carrier protein]-C-terminal-Gly-aminoethanethioate + L-cysteinyl-[cysteine desulfurase] + A + AMP + 2 H(+) [RHEA:48612]
Member: cyclic pyranopterin monophosphate synthase (EC 4.6.1.17). Genes: MOCS1 (A0A7R5KL29)
  (8S)-3',8-cyclo-7,8-dihydroguanosine 5'-triphosphate = cyclic pyranopterin phosphate + diphosphate [RHEA:49580]
Member: cyclic pyranopterin monophosphate synthase (EC 4.6.1.17); GTP 3',8-cyclase (EC 4.1.99.22). Genes: MOCS1 (A0A6J2IXJ3)
  (8S)-3',8-cyclo-7,8-dihydroguanosine 5'-triphosphate = cyclic pyranopterin phosphate + diphosphate [RHEA:49580]
  GTP + AH2 + S-adenosyl-L-methionine = (8S)-3',8-cyclo-7,8-dihydroguanosine 5'-triphosphate + 5'-deoxyadenosine + L-methionine + A + H(+) [RHEA:49576]
Other members. Genes: LOC113985523 (A0A6J2G9P2), LOC120322710 (A0A7R5K156)
